Deoxyribose and Deoxynucleoside Catabolism in Frankia sp.
Subsystem of Frankia_sp._Ccl3_SEED_model (yw595/SEED), a genome-scale metabolic model of Frankia sp.. It holds 4 reactions and 4 genes.

1. Deoxyadenosine:orthophosphate ribosyltransferase, EC 2.4.2.4
   Phosphate + H+ + Deoxyadenosine <=> Adenine + deoxyribose-1-phosphate  (cytosol)
   Genes: peg.680

2. Deoxyguanosine:orthophosphate ribosyltransferase, EC 2.4.2.4
   Phosphate + H+ + Deoxyguanosine <=> Guanine + deoxyribose-1-phosphate  (cytosol)
   Genes: peg.680

3. 2-Deoxy-D-ribose-5-phosphate acetaldehyde-lyase, EC 4.1.2.4
   deoxyribose-5-phosphate <=> Acetaldehyde + Glyceraldehyde3-phosphate  (cytosol)
   Genes: peg.677

4. Deoxyribokinase, EC 2.7.1.15
   ADP + deoxyribose-5-phosphate <=> ATP + Thyminose  (cytosol)
   Genes: (peg.1735) or (peg.2514)